Nucleotide Salvage Pathway in Mycobacterium parafortuitum CCUG 20999
Subsystem of EMBL GEMs Mycobacterium parafortuitum CCUG 20999, a genome-scale metabolic model of Mycobacterium parafortuitum CCUG 20999. It holds 96 reactions and 72 genes.
The model file names no subsystems; reactions are grouped by the subsystem or pathway that their identifiers have in BiGG, VMH, KEGG or MetaCyc, so a group may be only a fragment of its pathway.

1. Adenylate kinase (ADK1), EC 2.7.4.3
   AMP + ATP <-> 2 ADP  (cytosol)
   Genes: WP_083144955.1

2. Adentylate kinase (GTP) (ADK3), EC 2.7.4.4
   AMP + GTP <-> ADP + GDP  (cytosol)
   Genes: WP_083144955.1

3. Adenylate cyclase (ADNCYC), EC 4.6.1.1
   ATP -> CAMP + Diphosphate  (cytosol)
   Genes: WP_083143388.1 or WP_083143842.1 or WP_083144290.1 or WP_083145360.1 or WP_083145509.1 or WP_083145586.1 or WP_083146511.1

4. 3',5'-cyclic-nucleotide phosphodiesterase (PDE1), EC 3.1.4.53
   CAMP + H2O -> AMP + H+  (cytosol)
   Genes: WP_083141280.1 or WP_083144606.1

5. Ap4A synthetase (AP4AS), EC 2.7.7
   2 ATP + H+ -> P1,P4-Bis(5'-adenosyl) tetraphosphate + Diphosphate  (cytosol)
   Genes: WP_083146519.1

6. Ap4A hydrolase (AP4AH), EC 3.6.1.41
   P1,P4-Bis(5'-adenosyl) tetraphosphate + H2O -> 2 ADP + 2 H+  (cytosol)
   Genes: WP_083145879.1

7. ATP amine hydrolysis (spontaneous) (ATPHs), EC 3.5.4.18
   ATP + H+ + H2O -> ITP + Ammonium  (cytosol)
   Genes: none (spontaneous)

8. Adentylate kinase (ITP) (ADK4)
   AMP + ITP <-> ADP + IDP  (cytosol)
   Genes: WP_083144955.1

9. Nucleoside-triphosphatase (ITP) (NTP10), EC 3.6.1.5
   H2O + ITP -> H+ + IDP + Phosphate  (cytosol)
   Genes: WP_083143091.1

10. Nucleoside triphosphate pyrophosphorylase (itp) (NTPP9), EC 3.6.1.8
   H2O + ITP -> H+ + IMP + Diphosphate  (cytosol)
   Genes: WP_083145451.1

11. 5'-nucleotidase (IMP) (NTD11), EC 3.1.3.5
   H2O + IMP -> Inosine + Phosphate  (cytosol)
   Genes: WP_083142571.1

12. Inosine hydrolase (INSH), EC 3.2.2.8
   H2O + Inosine -> Hypoxanthine + D-Ribose  (cytosol)
   Genes: WP_083145817.1

13. Hypoxanthine dehydrogenase (HXAND), EC 1.17.1.4
   H2O + Hypoxanthine + Nicotinamide adenine dinucleotide -> H+ + Nicotinamide adenine dinucleotide - reduced + Xanthine  (cytosol)
   Genes: WP_083141875.1

14. Purine-nucleoside phosphorylase (Xanthosine) (PUNP7), EC 2.4.2.1
   Phosphate + Xanthosine <-> Alpha-D-Ribose 1-phosphate + Xanthine  (cytosol)
   Genes: WP_083146792.1

15. Purine-nucleoside phosphorylase (Adenosine) (PUNP1), EC 2.4.2.1
   Adenosine + Phosphate <-> Adenine + Alpha-D-Ribose 1-phosphate  (cytosol)
   Genes: WP_083146792.1

16. Adenine phosphoribosyltransferase (ADPT), EC 2.4.2.8
   Adenine + 5-Phospho-alpha-D-ribose 1-diphosphate -> AMP + Diphosphate  (cytosol)
   Genes: WP_083146642.1

17. Purine-nucleoside phosphorylase (Deoxyadenosine) (PUNP2), EC 2.4.2.1
   Deoxyadenosine + Phosphate <-> 2-Deoxy-D-ribose 1-phosphate + Adenine  (cytosol)
   Genes: WP_083146792.1

18. Purine-nucleoside phosphorylase (Deoxyguanosine) (PUNP4), EC 2.4.2.4
   Deoxyguanosine + Phosphate <-> 2-Deoxy-D-ribose 1-phosphate + Guanine  (cytosol)
   Genes: WP_083146792.1

19. Purine-nucleoside phosphorylase (Deoxyinosine) (PUNP6), EC 2.4.2.4
   Deoxyinosine + Phosphate <-> 2-Deoxy-D-ribose 1-phosphate + Hypoxanthine  (cytosol)
   Genes: WP_083146792.1

20. Thymidine phosphorylase (TMDPP), EC 2.4.2.4
   Phosphate + Thymidine <-> 2-Deoxy-D-ribose 1-phosphate + Thymine  (cytosol)
   Genes: WP_083145767.1

21. Hypoxanthine phosphoribosyltransferase (Hypoxanthine) (HXPRT), EC 2.4.2.8
   Hypoxanthine + 5-Phospho-alpha-D-ribose 1-diphosphate -> IMP + Diphosphate  (cytosol)
   Genes: WP_083142033.1

22. Purine-nucleoside phosphorylase (Inosine) (PUNP5), EC 2.4.2.15
   Inosine + Phosphate <-> Hypoxanthine + Alpha-D-Ribose 1-phosphate  (cytosol)
   Genes: WP_083146792.1

23. Purine-nucleoside phosphorylase (Guanosine) (PUNP3), EC 2.4.2.15
   Guanosine + Phosphate <-> Guanine + Alpha-D-Ribose 1-phosphate  (cytosol)
   Genes: WP_083146792.1

24. Guanine deaminase (GUAD), EC 3.5.4.3
   Guanine + H+ + H2O -> Ammonium + Xanthine  (cytosol)
   Genes: WP_083143844.1 or WP_083146007.1

25. Xanthine dehydrogenase (XAND), EC 1.17.1.4
   H2O + Nicotinamide adenine dinucleotide + Xanthine -> H+ + Nicotinamide adenine dinucleotide - reduced + Urate  (cytosol)
   Genes: WP_083141793.1 or WP_083141875.1

26. Cytosine deaminase (CSND), EC 3.5.4.1
   Cytosine + H+ + H2O -> Ammonium + Uracil  (cytosol)
   Genes: WP_083142845.1 or WP_083144043.1

27. Pyrimidine oxygenase (PYROX)
   H+ + Nicotinamide adenine dinucleotide - reduced + O2 + Uracil -> Nicotinamide adenine dinucleotide + Ureidoacrylate peracid  (cytosol)
   Genes: (WP_083141767.1 and WP_083145170.1) or (WP_083141767.1 and WP_083145841.1) or (WP_083141767.1 and WP_083146116.1)

28. Peroxyureidoacrylate hydrolase (URACPAH), EC 3.5.1.110
   H2O + Ureidoacrylate peracid -> Carbamate + H+ + Peroxyaminoacrylate  (cytosol)
   Genes: WP_083145133.1

29. Carbamate deaminase (CBMD), EC 4.2.1.104
   Carbamate + 2 H+ -> CO2 + Ammonium  (cytosol)
   Genes: none (spontaneous)

30. Peroxyaminoacrylate reductase (POAACR)
   Nicotinamide adenine dinucleotide - reduced + Peroxyaminoacrylate -> 3-Aminoacrylate + H2O + Nicotinamide adenine dinucleotide  (cytosol)

31. 3-aminoacrylate hydrolase (3AMACHYD), EC 3.5.1.-
   3-Aminoacrylate + H+ + H2O -> Malonate semialdehyde + Ammonium  (cytosol)
   Genes: WP_083145778.1 or WP_083146773.1

32. Uracil phosphoribosyltransferase (UPPRT), EC 2.4.2.9
   5-Phospho-alpha-D-ribose 1-diphosphate + Uracil -> Diphosphate + UMP  (cytosol)
   Genes: WP_083143601.1 or WP_083145287.1 or WP_083146795.1

33. 5'-nucleotidase (UMP) (NTD2), EC 3.1.3.5
   H2O + UMP -> Phosphate + Uridine  (cytosol)
   Genes: WP_083142571.1 or WP_083145915.1

34. UMP kinase (UMPK), EC 2.7.4.4
   ATP + UMP <-> ADP + UDP  (cytosol)
   Genes: WP_083141626.1 or WP_083145111.1

35. Cytidylate kinase (CMP) (CYTK1), EC 2.7.4.25
   ATP + CMP <-> ADP + CDP  (cytosol)
   Genes: WP_083145111.1

36. Nucleoside-diphosphate kinase (ATP:CDP) (NDPK3), EC 2.7.4.6
   ATP + CDP <-> ADP + CTP  (cytosol)
   Genes: WP_083146424.1

37. Nucleoside-triphosphatase (CTP) (NTP5), EC 3.6.1.5
   CTP + H2O -> CDP + H+ + Phosphate  (cytosol)
   Genes: WP_083143091.1

38. Ribonucleoside-diphosphate reductase (CDP) (RNDR3), EC 1.17.4.1
   CDP + Reduced thioredoxin -> DCDP + H2O + Oxidized thioredoxin  (cytosol)
   Genes: WP_083142661.1 or WP_083143368.1 or (WP_083141469.1 and WP_083141482.1)

39. Cytidylate kinase (dCMP) (CYTK2), EC 2.7.4.25
   ATP + DCMP <-> ADP + DCDP  (cytosol)
   Genes: WP_083145111.1

40. Nucleoside-diphosphate kinase (ATP:dCDP) (NDPK7), EC 2.7.4.6
   ATP + DCDP <-> ADP + DCTP  (cytosol)
   Genes: WP_083146424.1

41. DCTP deaminase (DCTPD), EC 3.5.4.13
   DCTP + H+ + H2O -> DUTP + Ammonium  (cytosol)
   Genes: WP_083142338.1

42. DUTP diphosphatase (DUTPDP), EC 3.6.1.23
   DUTP + H2O -> DUMP + H+ + Diphosphate  (cytosol)
   Genes: WP_083146296.1

43. 5'-nucleotidase (dUMP) (NTD1), EC 3.1.3.89
   DUMP + H2O -> Deoxyuridine + Phosphate  (cytosol)
   Genes: WP_083142571.1 or WP_083145915.1

44. Deoxyuridine kinase (ATP:Deoxyuridine) (DURIK1), EC 2.7.1.21
   ATP + Deoxyuridine -> ADP + DUMP + H+  (cytosol)

45. Thymidylate synthase (TMDS), EC 2.1.1.45
   DUMP + 5,10-Methylenetetrahydrofolate -> 7,8-Dihydrofolate + DTMP  (cytosol)
   Genes: WP_083146337.1 or WP_083146861.1 or WP_083146865.1

46. DTMP kinase (DTMPK), EC 2.7.4.9
   ATP + DTMP <-> ADP + DTDP  (cytosol)
   Genes: WP_083143107.1

47. Nucleoside-diphosphate kinase (ATP:dTDP) (NDPK4), EC 2.7.4.6
   ATP + DTDP <-> ADP + DTTP  (cytosol)
   Genes: WP_083146424.1

48. Nucleoside triphosphate pyrophosphorylase (dttp) (NTPP7), EC 3.6.1.19
   DTTP + H2O -> DTMP + H+ + Diphosphate  (cytosol)
   Genes: WP_083144120.1

49. 5'-nucleotidase (dTMP) (NTD5), EC 3.1.3.89
   DTMP + H2O -> Phosphate + Thymidine  (cytosol)
   Genes: WP_083142571.1 or WP_083145915.1

50. Nucleoside-diphosphate kinase (ATP:dUDP) (NDPK6), EC 2.7.4.6
   ATP + DUDP <-> ADP + DUTP  (cytosol)
   Genes: WP_083146424.1

51. Nucleoside triphosphate pyrophosphorylase (dctp) (NTPP3), EC 3.6.1.65
   DCTP + H2O -> DCMP + H+ + Diphosphate  (cytosol)
   Genes: WP_083142773.1 or WP_083144120.1 or WP_083146359.1

52. 5'-nucleotidase (dCMP) (NTD3), EC 3.1.3.89
   DCMP + H2O -> Deoxycytidine + Phosphate  (cytosol)
   Genes: WP_083142571.1

53. Nucleoside triphosphate pyrophosphorylase (ctp) (NTPP4), EC 3.6.1.8
   CTP + H2O -> CMP + H+ + Diphosphate  (cytosol)
   Genes: WP_083142773.1 or WP_083144120.1 or WP_083146359.1

54. Ribonucleoside triphosphate reductase  CTP (RNTR3), EC 1.17.4.2
   CTP + Reduced thioredoxin -> DCTP + H2O + Oxidized thioredoxin  (cytosol)
   Genes: WP_083142542.1 or WP_083143368.1

55. Diguanylate cyclase (DGUNC)
   2 GTP -> 2 Diphosphate + Cyclic diguanosine monophosphate  (cytosol)
   Genes: WP_083141193.1 or WP_083141407.1 or WP_083141997.1 or WP_083142169.1 or WP_083143034.1 or WP_083144288.1 or WP_083144521.1 or WP_083146322.1 or WP_083146755.1 or WP_083146864.1

56. GTP diphosphohydrolase (GTPH1), EC 3.6.1.5
   GTP + 2 H2O -> GMP + 2 H+ + 2 Phosphate  (cytosol)
   Genes: WP_083146672.1

57. Guanylate kinase (GMP:ATP) (GK1), EC 2.7.4.8
   ATP + GMP <-> ADP + GDP  (cytosol)
   Genes: WP_083145294.1

58. 5'-nucleotidase (GMP) (NTD9), EC 3.1.3.5
   GMP + H2O -> Guanosine + Phosphate  (cytosol)
   Genes: WP_083142571.1

59. GTP amine hydrolysis (spontaneous) (GTPHs)
   GTP + H+ + H2O -> Ammonium + XTP  (cytosol)
   Genes: none (spontaneous)

60. Nucleoside triphosphate pyrophosphorylase (xtp) (NTPP11), EC 3.6.1.66
   H2O + XTP -> H+ + Diphosphate + Xanthosine 5'-phosphate  (cytosol)
   Genes: WP_083145451.1

61. 5'-nucleotidase (XMP) (NTD10), EC 3.1.3.5
   H2O + Xanthosine 5'-phosphate -> Phosphate + Xanthosine  (cytosol)
   Genes: WP_083142571.1

62. Guanylate cyclase (GUACYC), EC 4.6.1.2
   GTP -> 3',5'-Cyclic GMP + Diphosphate  (cytosol)
   Genes: WP_083143842.1 or WP_083145586.1

63. 3',5'-cyclic-nucleotide phosphodiesterase (PDE4), EC 3.1.4.35
   3',5'-Cyclic GMP + H2O -> GMP + H+  (cytosol)
   Genes: WP_083144606.1

64. Linear diguanylate phosphodiesterase (LDGUNPD)
   H2O + 5-Phosphoguanylyl(3->5)guanosine -> 2 GMP + H+  (cytosol)

65. Nucleoside-diphosphate kinase (ATP:GDP) (NDPK1), EC 2.7.4.6
   ATP + GDP <-> ADP + GTP  (cytosol)
   Genes: WP_083146424.1

66. Nucleoside-diphosphate kinase (ATP:UDP) (NDPK2), EC 2.7.4.6
   ATP + UDP <-> ADP + UTP  (cytosol)
   Genes: WP_083146424.1

67. Nucleoside triphosphate pyrophosphorylase (utp) (NTPP8), EC 3.6.1.8
   H2O + UTP -> H+ + Diphosphate + UMP  (cytosol)
   Genes: WP_083144120.1

68. Ribonucleoside triphosphate reductase  UTP (RNTR4), EC 1.17.4.2
   Reduced thioredoxin + UTP -> DUTP + H2O + Oxidized thioredoxin  (cytosol)
   Genes: WP_083142542.1 or WP_083143368.1

69. Ribonucleoside-triphosphate reductase (UTP) (flavodoxin) (RNTR4c)
   UTP + Flavodoxin (reduced) - obsolete -> DUTP + H2O + Flavodoxin (oxidized) - obsolete  (cytosol)

70. Nicotinate-nucleotide adenylyltransferase (NNATr), EC 2.7.7.18
   ATP + H+ + Nicotinate D-ribonucleotide <-> Deamino-NAD+ + Diphosphate  (cytosol)
   Genes: WP_083145149.1

71. 5'-nucleotidase (CMP) (NTD4), EC 3.1.3.91
   CMP + H2O -> Cytidine + Phosphate  (cytosol)
   Genes: WP_083142571.1

72. Cytidine deaminase (CYTD), EC 3.5.4.5
   Cytidine + H+ + H2O -> Ammonium + Uridine  (cytosol)
   Genes: WP_083145768.1

73. 5'-nucleotidase (AMP) (NTD7), EC 3.1.3.5
   AMP + H2O -> Adenosine + Phosphate  (cytosol)
   Genes: WP_083142571.1

74. Adenosine deaminase (ADA), EC 3.5.4.4
   Adenosine + H+ + H2O -> Inosine + Ammonium  (cytosol)
   Genes: WP_083145766.1

75. Adenosine kinase (ADNK1), EC 2.7.1.74
   Adenosine + ATP -> ADP + AMP + H+  (cytosol)
   Genes: WP_083146021.1

76. Nucleoside-triphosphatase (GTP) (NTP3), EC 3.6.5.6
   GTP + H2O -> GDP + H+ + Phosphate  (cytosol)
   Genes: WP_083143091.1

77. Nucleoside triphosphate pyrophosphorylase (gtp) (NTPP2), EC 3.6.1.8
   GTP + H2O -> GMP + H+ + Diphosphate  (cytosol)
   Genes: WP_083144120.1

78. Nucleoside triphosphate pyrophosphorylase (atp) (NTPP6), EC 3.6.1.8
   ATP + H2O -> AMP + H+ + Diphosphate  (cytosol)
   Genes: WP_083144120.1

79. Nucleoside triphosphate tripolyhydrolase (NTPTP2)
   GTP + H2O -> Guanosine + Inorganic triphosphate  (cytosol)
   Genes: WP_083146801.1

80. Ribonucleoside-diphosphate reductase (ADP) (RNDR1), EC 1.17.4.1
   ADP + Reduced thioredoxin -> DADP + H2O + Oxidized thioredoxin  (cytosol)
   Genes: WP_083142661.1 or WP_083143368.1

81. Deoxyadenylate kinase (DADK), EC 2.7.4.3
   ATP + DAMP <-> ADP + DADP  (cytosol)
   Genes: WP_083142655.1

82. Nucleoside-diphosphate kinase (ATP:dADP) (NDPK8), EC 2.7.4.6
   ATP + DADP <-> ADP + DATP  (cytosol)
   Genes: WP_083146424.1

83. DATP amine hydrolysis (spontaneous) (DATPHs)
   DATP + H+ + H2O -> DITP + Ammonium  (cytosol)
   Genes: none (spontaneous)

84. Nucleoside triphosphate pyrophosphorylase (ditp) (NTPP10), EC 3.6.1.66
   DITP + H2O -> DIMP + H+ + Diphosphate  (cytosol)
   Genes: WP_083145451.1

85. 5'-nucleotidase (dIMP) (NTD12)
   DIMP + H2O -> Deoxyinosine + Phosphate  (cytosol)
   Genes: WP_083142571.1

86. Nucleoside triphosphate pyrophosphorylase (datp) (NTPP5), EC 3.6.1.19
   DATP + H2O -> DAMP + H+ + Diphosphate  (cytosol)
   Genes: WP_083144120.1

87. 5'-nucleotidase (dAMP) (NTD6), EC 3.1.3.89
   DAMP + H2O -> Deoxyadenosine + Phosphate  (cytosol)
   Genes: WP_083142571.1

88. Ribonucleoside-diphosphate reductase (GDP) (RNDR2), EC 1.17.4.1
   GDP + Reduced thioredoxin -> DGDP + H2O + Oxidized thioredoxin  (cytosol)
   Genes: WP_083142661.1 or WP_083143368.1 or (WP_083141469.1 and WP_083141482.1)

89. Deoxyguanylate kinase (dGMP:ATP) (DGK1), EC 2.7.4.8
   ATP + DGMP <-> ADP + DGDP  (cytosol)
   Genes: WP_083145294.1

90. Nucleoside-diphosphate kinase (ATP:dGDP) (NDPK5), EC 2.7.4.6
   ATP + DGDP <-> ADP + DGTP  (cytosol)
   Genes: WP_083146424.1

91. Nucleoside triphosphate pyrophosphorylase (dgtp) (NTPP1), EC 3.6.1.19
   DGTP + H2O -> DGMP + H+ + Diphosphate  (cytosol)
   Genes: WP_083144120.1

92. 5'-nucleotidase (dGMP) (NTD8), EC 3.1.3.89
   DGMP + H2O -> Deoxyguanosine + Phosphate  (cytosol)
   Genes: WP_083142571.1

93. Nucleoside triphosphate tripolyhydrolase (NTPTP1), EC 3.1.5.1
   DGTP + H2O -> Deoxyguanosine + Inorganic triphosphate  (cytosol)
   Genes: WP_083146801.1

94. Ribonucleoside-diphosphate reductase (UDP) (RNDR4), EC 1.17.4.1
   Reduced thioredoxin + UDP -> DUDP + H2O + Oxidized thioredoxin  (cytosol)
   Genes: WP_083142661.1 or WP_083143368.1

95. Ribonucleoside triphosphate reductase  ATP (RNTR1), EC 1.17.4.2
   ATP + Reduced thioredoxin -> DATP + H2O + Oxidized thioredoxin  (cytosol)
   Genes: WP_083142542.1 or WP_083143368.1

96. Ribonucleoside triphosphate reductase  GTP (RNTR2), EC 1.17.4.2
   GTP + Reduced thioredoxin -> DGTP + H2O + Oxidized thioredoxin  (cytosol)
   Genes: WP_083142542.1 or WP_083143368.1